Pathway: Phenylalanine, tyrosine and tryptophan biosynthesis - Stenomitos frigidus
KEGG pathway sfri00400
Organism: Stenomitos frigidus (Prokaryotes > Bacteria > Cyanobacteriota > Stenomitos)
Derived from the reference map by orthology, which does not show that the pathway is active here.
Only part of this genome's gene assignments is listed here.
Class: Metabolism > Amino acid metabolism

Tryptophan biosynthesis, chorismate => tryptophan (module M00023, complete in this genome):
1) Chorismate => Anthranilate. Chorismate + Ammonia <=> Anthranilate + Pyruvate + H2O (R00985, EC 4.1.3.27). Catalysed by anthranilate synthase component I: RBJ76_25320. Alternatively: Chorismate + L-Glutamine <=> Anthranilate + Pyruvate + L-Glutamate (R00986, EC 4.1.3.27). Catalysed by anthranilate synthase component I: RBJ76_25320.
2) Anthranilate <=> N-(5-Phospho-D-ribosyl)anthranilate. Reaction R01073.
3) N-(5-Phospho-D-ribosyl)anthranilate <=> 1-(2-Carboxyphenylamino)-1-deoxy-D-ribulose 5-phosphate. Reaction R03509.
4) 1-(2-Carboxyphenylamino)-1-deoxy-D-ribulose 5-phosphate <=> Indoleglycerol phosphate. 1-(2-Carboxyphenylamino)-1-deoxy-D-ribulose 5-phosphate <=> Indoleglycerol phosphate + CO2 + H2O (R03508, EC 4.1.1.48). Catalysed by indole-3-glycerol phosphate synthase: trpC (RBJ76_18725).
5) Indoleglycerol phosphate <=> L-Tryptophan. L-Serine + Indoleglycerol phosphate <=> L-Tryptophan + D-Glyceraldehyde 3-phosphate + H2O (R02722, EC 4.2.1.20). Catalysed by tryptophan synthase alpha chain: trpA (RBJ76_21630).

Shikimate pathway, phosphoenolpyruvate + erythrose-4P => chorismate (module M00022, partly present):
1) Phosphoenolpyruvate + D-Erythrose 4-phosphate => 2-Dehydro-3-deoxy-D-arabino-heptonate 7-phosphate. Phosphoenolpyruvate + D-Erythrose 4-phosphate + H2O <=> 2-Dehydro-3-deoxy-D-arabino-heptonate 7-phosphate + Orthophosphate (R01826, EC 2.5.1.54). Catalysed by 3-deoxy-7-phosphoheptulonate synthase: aroF (RBJ76_12455), aroF (RBJ76_27095).
2) 2-Dehydro-3-deoxy-D-arabino-heptonate 7-phosphate => 3-Dehydroquinate. 2-Dehydro-3-deoxy-D-arabino-heptonate 7-phosphate <=> 3-Dehydroquinate + Orthophosphate (R03083, EC 4.2.3.4). Catalysed by 3-dehydroquinate synthase: aroB (RBJ76_21325).
3) 3-Dehydroquinate <=> 3-Dehydroshikimate. 3-Dehydroquinate <=> 3-Dehydroshikimate + H2O (R03084, EC 4.2.1.10). Catalysed by 3-dehydroquinate dehydratase II: aroQ (RBJ76_11225).
4) 3-Dehydroshikimate <=> Shikimate. Reaction R02413.
5) Shikimate => Shikimate 3-phosphate. Reaction R02412.
6) Shikimate 3-phosphate <=> 5-O-(1-Carboxyvinyl)-3-phosphoshikimate. Phosphoenolpyruvate + Shikimate 3-phosphate <=> Orthophosphate + 5-O-(1-Carboxyvinyl)-3-phosphoshikimate (R03460, EC 2.5.1.19). Catalysed by 3-phosphoshikimate 1-carboxyvinyltransferase: aroA (RBJ76_20275).
7) 5-O-(1-Carboxyvinyl)-3-phosphoshikimate => Chorismate. 5-O-(1-Carboxyvinyl)-3-phosphoshikimate <=> Chorismate + Orthophosphate (R01714, EC 4.2.3.5). Catalysed by chorismate synthase: aroC (RBJ76_15290).

Phenylalanine biosynthesis, chorismate => phenylpyruvate => phenylalanine (module M00024, partly present):
1) Chorismate <=> Prephenate (R01715, EC 5.4.99.5). Catalysed by chorismate mutase: aroH (RBJ76_13950).
2) Prephenate => Phenylpyruvate. Prephenate <=> Phenylpyruvate + H2O + CO2 (R01373, EC 4.2.1.51). Catalysed by prephenate dehydratase: pheA (RBJ76_24765).
3) Phenylpyruvate <=> L-Phenylalanine. L-Phenylalanine + 2-Oxoglutarate <=> Phenylpyruvate + L-Glutamate (R00694, EC 2.6.1.1, 2.6.1.9). Catalysed by aspartate aminotransferase: RBJ76_11035; histidinol-phosphate aminotransferase: hisC (RBJ76_05380).

Tyrosine biosynthesis, chorismate => HPP => tyrosine (module M00025, partly present):
1) Chorismate <=> Prephenate. Reaction R01715 (aroH), as in step 1 of module M00024.
2) Prephenate <=> 3-(4-Hydroxyphenyl)pyruvate. Prephenate + NAD+ <=> 3-(4-Hydroxyphenyl)pyruvate + CO2 + NADH + H+ (R01728, EC 1.3.1.12). Catalysed by prephenate dehydrogenase: tyrA (RBJ76_20520).
3) 3-(4-Hydroxyphenyl)pyruvate <=> L-Tyrosine. L-Tyrosine + 2-Oxoglutarate <=> 3-(4-Hydroxyphenyl)pyruvate + L-Glutamate (R00734, EC 2.6.1.1, 2.6.1.9). Catalysed by aspartate aminotransferase: RBJ76_11035; histidinol-phosphate aminotransferase: hisC.

Further reactions:
* L-Arogenate => L-Phenylalanine. L-Arogenate <=> L-Phenylalanine + H2O + CO2 (R00691, EC 4.2.1.51). Catalysed by prephenate dehydratase: pheA.
* Indoleglycerol phosphate <=> Indole. Indoleglycerol phosphate <=> Indole + D-Glyceraldehyde 3-phosphate (R02340, EC 4.2.1.20). Catalysed by tryptophan synthase alpha chain: trpA.
* Indole => L-Tryptophan. L-Serine + Indole <=> L-Tryptophan + H2O (R00674, EC 4.2.1.20). Catalysed by tryptophan synthase alpha chain: trpA.

Modules complete in this genome:
* Tryptophan biosynthesis, chorismate => tryptophan (M00023)
